# Vesicle trafficking > multi-pathway trafficking regulation > vesicle tethering > Golgin-mediated tethering > golgin (GC6)

Organism: Solanum lycopersicum
Source: MapMan bin assignment (MapMan store resource 539)

Genes assigned to this bin (3):
- Solyc02g075610
- Solyc08g081410
- Solyc02g084490

Identifier: 22.5.2.10.7
Parent bin: Vesicle trafficking > multi-pathway trafficking regulation > vesicle tethering > Golgin-mediated tethering
